Arginine biosynthesis - Turneriella parva
KEGG pathway tpx00220
Organism: Turneriella parva (Prokaryotes > Bacteria > Spirochaetota > Turneriella)
The steps and any description are KEGG's general ones. This genome's genes are matched to them by orthology.
Class: Metabolism > Amino acid metabolism

Ornithine biosynthesis, glutamate => ornithine (module M00028, complete in this genome)
Step 1: L-Glutamate => N-Acetyl-L-glutamate. Acetyl-CoA + L-Glutamate <=> CoA + N-Acetyl-L-glutamate (R00259, EC 2.3.1.1). Catalysed by amino-acid N-acetyltransferase: Turpa_0805; glutamate N-acetyltransferase / amino-acid N-acetyltransferase: Turpa_1996.
Step 2: N-Acetyl-L-glutamate => N-Acetyl-L-glutamate 5-phosphate. ATP + N-Acetyl-L-glutamate <=> ADP + N-Acetyl-L-glutamate 5-phosphate (R02649, EC 2.7.2.8). Catalysed by acetylglutamate kinase: Turpa_2787.
Step 3: N-Acetyl-L-glutamate 5-phosphate => N-Acetyl-L-glutamate 5-semialdehyde. N-Acetyl-L-glutamate 5-semialdehyde + Orthophosphate + NADP+ <=> N-Acetyl-L-glutamate 5-phosphate + NADPH + H+ (R03443, EC 1.2.1.38). Catalysed by N-acetyl-gamma-glutamyl-phosphate reductase: Turpa_3011.
Step 4: N-Acetyl-L-glutamate 5-semialdehyde => N-Acetylornithine. N-Acetylornithine + 2-Oxoglutarate <=> N-Acetyl-L-glutamate 5-semialdehyde + L-Glutamate (R02283, EC 2.6.1.11). Catalysed by acetylornithine/N-succinyldiaminopimelate aminotransferase: Turpa_3884.
Step 5: N-Acetylornithine <=> L-Ornithine. N-Acetylornithine + L-Glutamate <=> L-Ornithine + N-Acetyl-L-glutamate (R02282, EC 2.3.1.35). Catalysed by glutamate N-acetyltransferase / amino-acid N-acetyltransferase: Turpa_1996.

Arginine biosynthesis, ornithine => arginine (module M00844, complete in this genome)
Step 1: Carbamoyl phosphate + L-Ornithine => L-Citrulline. Carbamoyl phosphate + L-Ornithine <=> Orthophosphate + L-Citrulline (R01398, EC 2.1.3.3). Catalysed by ornithine carbamoyltransferase: Turpa_4013.
Step 2: L-Citrulline + L-Aspartate => N-(L-Arginino)succinate. ATP + L-Citrulline + L-Aspartate <=> AMP + Diphosphate + N-(L-Arginino)succinate (R01954, EC 6.3.4.5). Catalysed by argininosuccinate synthase: Turpa_2847.
Step 3: N-(L-Arginino)succinate => L-Arginine + Fumarate. N-(L-Arginino)succinate <=> Fumarate + L-Arginine (R01086, EC 4.3.2.1). Catalysed by argininosuccinate lyase: Turpa_3119.

Ornithine-ammonia cycle (module M00978, partly present)
Step 1: Ammonia => L-Glutamine. ATP + L-Glutamate + Ammonia <=> ADP + Orthophosphate + L-Glutamine (R00253, EC 6.3.1.2). Catalysed by glutamine synthetase: Turpa_3747, Turpa_3989.
Step 2: L-Glutamine => Carbamoyl phosphate. 2 ATP + L-Glutamine + HCO3- + H2O <=> 2 ADP + Orthophosphate + L-Glutamate + Carbamoyl phosphate (R00575, EC 6.3.5.5). Catalysed by carbamoyl-phosphate synthase large subunit: Turpa_0792; carbamoyl-phosphate synthase small subunit: Turpa_0512.
Step 3: Carbamoyl phosphate => L-Citrulline. Reaction R01398 (Turpa_4013), as in step 1 of module M00844.
Step 4: L-Citrulline => N-(L-Arginino)succinate. Reaction R01954 (Turpa_2847), as in step 2 of module M00844.
Step 5: N-(L-Arginino)succinate => L-Arginine. Reaction R01086 (Turpa_3119), as in step 3 of module M00844.
Step 6: L-Arginine => CO2 + Ammonia. Reaction R13308. No gene is listed for this step.

Further reactions
L-Glutamate <=> Ammonia. L-Glutamate + NAD+ + H2O <=> 2-Oxoglutarate + Ammonia + NADH + H+ (R00243, EC 1.4.1.3). Catalysed by glutamate dehydrogenase (NAD(P)+): Turpa_1849.
L-Glutamate <=> Ammonia. L-Glutamate + NADP+ + H2O <=> 2-Oxoglutarate + Ammonia + NADPH + H+ (R00248, EC 1.4.1.3). Catalysed by glutamate dehydrogenase (NAD(P)+): Turpa_1849.
L-Glutamine => Ammonia. L-Glutamine + H2O <=> L-Glutamate + Ammonia (R00256, EC 3.5.1.2, 6.3.5.5). Catalysed by carbamoyl-phosphate synthase large subunit: Turpa_0792; carbamoyl-phosphate synthase small subunit: Turpa_0512; phosphoribosylformylglycinamidine synthase subunit PurQ / glutaminase: Turpa_1537.
2-Oxoglutarate => L-Glutamate. L-Aspartate + 2-Oxoglutarate <=> Oxaloacetate + L-Glutamate (R00355, EC 2.6.1.1). Catalysed by aspartate aminotransferase: Turpa_0113.

Modules complete in this genome
Ornithine biosynthesis, glutamate => ornithine (M00028)
Arginine biosynthesis, ornithine => arginine (M00844)
